Pathway: Biosynthesis of various plant secondary metabolites - Schleiferilactobacillus harbinensis
KEGG pathway lhb00999
Organism: Schleiferilactobacillus harbinensis (Prokaryotes > Bacteria > Bacilli > Schleiferilactobacillus)
The steps and any description are KEGG's general ones. This genome's genes are matched to them by orthology.
Class: Metabolism > Biosynthesis of other secondary metabolites

## Reactions
L-Methionine => S-Adenosyl-L-methionine. Orthophosphate + Diphosphate + S-Adenosyl-L-methionine <=> ATP + L-Methionine + H2O (R00177, EC 2.5.1.6). Catalysed by S-adenosylmethionine synthetase: D1010_06810.
cis-beta-D-Glucosyl-2-hydroxycinnamate => cis-2-Hydroxycinnamate. cis-beta-D-Glucosyl-2-hydroxycinnamate + H2O <=> cis-2-Hydroxycinnamate + D-Glucose (R04998, EC 3.2.1.21). Catalysed by beta-glucosidase: bglX (D1010_15350), D1010_17435, D1010_01425, D1010_03455.
